Transport, extracellular in Komagataeibacter medellinensis NBRC 3288
Subsystem of EMBL GEMs Komagataeibacter medellinensis NBRC 3288, a genome-scale metabolic model of Komagataeibacter medellinensis NBRC 3288. It holds 44 reactions and 15 genes.
The model file names no subsystems; reactions are grouped by the subsystem or pathway that their identifiers have in BiGG, VMH, KEGG or MetaCyc, so a group may be only a fragment of its pathway.

- 4-Aminobutanoate [extracellular space] + H+ [extracellular space] <=> 4-Aminobutanoate [cytosol] + H+ [cytosol]. 4 aminobutyrate reversible transport in via proton symport, no gene assigned.
- Acetaldehyde [extracellular space] <=> Acetaldehyde [cytosol]. Acetaldehyde reversible transport, spontaneous (no gene).
- 2-Oxoglutarate [extracellular space] + H+ [extracellular space] <=> 2-Oxoglutarate [cytosol] + H+ [cytosol]. 2 oxoglutarate reversible transport via symport, encoded by WP_041247366.1.
- L-Arginine [extracellular space] + H+ [extracellular space] => L-Arginine [cytosol] + H+ [cytosol]. L arganine reversible transport via proton symport, encoded by WP_081477918.1.
- L-Arginine [extracellular space] <=> L-Arginine [cytosol]. ARGtiDF, encoded by WP_081477918.1.
- L-Aspartate [extracellular space] + 2 H+ [extracellular space] => L-Aspartate [cytosol] + 2 H+ [cytosol]. Aspartate transport via proton symport (2 H), encoded by WP_014105044.1.
- Benzoate [extracellular space] <=> Benzoate [cytosol]. Benzoate transport (diffusion), spontaneous (no gene).
- Choline [extracellular space] + H+ [extracellular space] <=> Choline [cytosol] + H+ [cytosol]. Choline transport via proton symport, no gene assigned.
- CO2 [extracellular space] <=> CO2 [cytosol]. CO2 transporter via diffusion, spontaneous (no gene).
- Deoxyadenosine [extracellular space] + H+ [extracellular space] => Deoxyadenosine [cytosol] + H+ [cytosol]. Deoxyadenosine transport in via proton symport, encoded by WP_014104374.1 or WP_014106700.1.
- Deoxycytidine [extracellular space] + H+ [extracellular space] => Deoxycytidine [cytosol] + H+ [cytosol]. Deoxycytidine transport in via proton symport, encoded by WP_014104374.1.
- ATP [cytosol] + H2O [cytosol] + Deoxyribose [extracellular space] => ADP [cytosol] + H+ [cytosol] + Phosphate [cytosol] + Deoxyribose [cytosol]. Deoxyribose transport via ABC system, no gene assigned.
- Deoxyuridine [extracellular space] + H+ [extracellular space] => Deoxyuridine [cytosol] + H+ [cytosol]. Deoxyuridine transport in via proton symport, encoded by WP_014104374.1.
- Ethanolamine [extracellular space] <=> Ethanolamine [cytosol]. Ethanolamine transport via diffusion  extracellular, no gene assigned.
- Fumarate [extracellular space] + 2 H+ [extracellular space] => Fumarate [cytosol] + 2 H+ [cytosol]. Fumarate transport via proton symport (2 H), encoded by WP_014105044.1.
- D-Glucose [extracellular space] + H+ [extracellular space] => D-Glucose [cytosol] + H+ [cytosol]. D-glucose transport in via proton symport, encoded by WP_014105769.1.
- D-Glyceraldehyde [extracellular space] <=> D-Glyceraldehyde [cytosol]. Glyceraldehyde facilitated diffusion, encoded by WP_014104204.1 or WP_014105691.1.
- Glycolate [extracellular space] + H+ [extracellular space] <=> Glycolate [cytosol] + H+ [cytosol]. Glycolate transport via proton symport, reversible, no gene assigned.
- Glycerol [cytosol] <=> Glycerol [extracellular space]. Glycerol transport via channel, encoded by WP_014104204.1 or WP_014104511.1 or WP_014105691.1.
- Guanosine [extracellular space] + H+ [extracellular space] => Guanosine [cytosol] + H+ [cytosol]. Guanosine transport in via proton symport, encoded by WP_014106700.1.
- H2O [extracellular space] <=> H2O [cytosol]. H2O transport via diffusion, encoded by WP_014104511.1 (can also be spontaneous).
- Hydrogen sulfide [extracellular space] <=> Hydrogen sulfide [cytosol]. H2St, spontaneous (no gene).
- H+ [extracellular space] + L-Idonate [extracellular space] <=> H+ [cytosol] + L-Idonate [cytosol]. L-idonate transport via proton symport, reversible (EC 3.6.3), no gene assigned.
- H+ [extracellular space] + Potassium [extracellular space] => H+ [cytosol] + Potassium [cytosol]. Potassium reversible transport  via proton symport, encoded by WP_014095370.1.
- H+ [extracellular space] + L-Lactate [extracellular space] <=> H+ [cytosol] + L-Lactate [cytosol]. L lactate reversible transport via proton symport, encoded by WP_014104485.1.
- L-Lysine [extracellular space] <=> L-Lysine [cytosol]. LYStiDF, encoded by WP_081477918.1.
- 2 H+ [extracellular space] + L-Malate [extracellular space] => 2 H+ [cytosol] + L-Malate [cytosol]. Malate transport via proton symport (2 H), encoded by WP_014105044.1.
- H+ [extracellular space] + Melibiose [extracellular space] => H+ [cytosol] + Melibiose [cytosol]. Melibiose transport in via symport, encoded by WP_014105559.1.
- Methanol [extracellular space] <=> Methanol [cytosol]. Methanol diffusion, no gene assigned.
- Sodium [cytosol] + H+ [extracellular space] => H+ [cytosol] + Sodium [extracellular space]. Sodium proton antiporter  HNA is 11, encoded by WP_014104247.1 or WP_014105330.1.
- 2 Sodium [cytosol] + 3 H+ [extracellular space] => 3 H+ [cytosol] + 2 Sodium [extracellular space]. Sodium proton antiporter (H:NA is 1.5), encoded by WP_014104247.1.
- Ammonium [extracellular space] <=> Ammonium [cytosol]. Ammonia reversible transport, spontaneous (no gene).
- NMN [extracellular space] => NMN [cytosol]. NMN permease, no gene assigned.
- Nitric oxide [extracellular space] <=> Nitric oxide [cytosol]. NO transport (diffusion), no gene assigned.
- O2 [extracellular space] <=> O2 [cytosol]. O2 transport  diffusion, spontaneous (no gene).
- Ornithine [extracellular space] <=> Ornithine [cytosol]. Ornithine transport via diffusion, encoded by WP_081477918.1.
- H+ [extracellular space] + (R)-Pantothenate [extracellular space] <=> H+ [cytosol] + (R)-Pantothenate [cytosol]. Pantothenate reversible transport via proton symport, no gene assigned.
- H+ [extracellular space] + L-Proline [extracellular space] <=> H+ [cytosol] + L-Proline [cytosol]. L proline reversible transport via proton symport, encoded by WP_041247218.1.
- H+ [extracellular space] + Pyruvate [extracellular space] <=> H+ [cytosol] + Pyruvate [cytosol]. Pyruvate transport in via proton symport, encoded by WP_014104485.1.
- Spermidine [cytosol] + H+ [extracellular space] => H+ [cytosol] + Spermidine [extracellular space]. Spermidine transport out via proton antiport, no gene assigned.
- 2 H+ [extracellular space] + Succinate [extracellular space] => 2 H+ [cytosol] + Succinate [cytosol]. Succinate transport via proton symport (2 H), encoded by WP_014105044.1.
- Urea [extracellular space] <=> Urea [cytosol]. Urea transport via facilitate diffusion, encoded by WP_014104204.1 or WP_014105691.1.
- H+ [extracellular space] + Uridine [extracellular space] => H+ [cytosol] + Uridine [cytosol]. Uridine transport in via proton symport, encoded by WP_014104374.1.
- H+ [extracellular space] + Xanthosine [extracellular space] <=> H+ [cytosol] + Xanthosine [cytosol]. Xanthosine transport in via proton symport, encoded by WP_014106700.1.